Organism: Massilia horti. Proteins placed by automatic annotation (unreviewed entries).

Sub-pathway: pyridoxine 5'-phosphate from D-erythrose 4-phosphate
Step 3 of 5: phosphoserine transaminase (EC 2.6.1.52). Genes: serC (E4O92_03920, A0A4Y9T8Y8)
  4-(phosphooxy)-L-threonine + 2-oxoglutarate = (R)-3-hydroxy-2-oxo-4-phosphooxybutanoate + L-glutamate [RHEA:16573]
  O-phospho-L-serine + 2-oxoglutarate = 3-phosphooxypyruvate + L-glutamate [RHEA:14329]
Step 4 of 5: 4-hydroxythreonine-4-phosphate dehydrogenase (EC 1.1.1.262). Genes: pdxA (E4O92_19015, A0A4Y9SSH3)
  4-(phosphooxy)-L-threonine + NAD(+) = 3-amino-2-oxopropyl phosphate + CO2 + NADH [RHEA:32275]
Step 5 of 5: pyridoxine 5'-phosphate synthase (EC 2.6.99.2). Genes: pdxJ (E4O92_07120, A0A4Y9T7G5)
  3-amino-2-oxopropyl phosphate + 1-deoxy-D-xylulose 5-phosphate = pyridoxine 5'-phosphate + phosphate + 2 H2O + H(+) [RHEA:15265]

Pathway: pyridoxine 5'-phosphate biosynthesis (cofactor biosynthesis) in Massilia horti.
